A KEGG organism pathway
Organism: Limnospira platensis (Prokaryotes > Bacteria > Cyanobacteriota > Limnospira)
The steps and any description are KEGG's general ones. This genome's genes are matched to them by orthology.

Reaction sequence 1
1) beta-D-Glucose 6-phosphate => D-Glucono-1,5-lactone 6-phosphate. beta-D-Glucose 6-phosphate + NADP+ <=> D-Glucono-1,5-lactone 6-phosphate + NADPH + H+ (R02736, EC 1.1.1.363, 1.1.1.49). Catalysed by glucose-6-phosphate 1-dehydrogenase: zwf (NIES39_A01850). Alternatively: beta-D-Glucose 6-phosphate + NAD+ <=> D-Glucono-1,5-lactone 6-phosphate + NADH + H+ (R10907, EC 1.1.1.363). Catalysed by glucose-6-phosphate 1-dehydrogenase: zwf.
2) D-Glucono-1,5-lactone 6-phosphate => 6-Phospho-D-gluconate. D-Glucono-1,5-lactone 6-phosphate + H2O <=> 6-Phospho-D-gluconate (R02035, EC 3.1.1.31). Catalysed by 6-phosphogluconolactonase: NIES39_K00710.
3) 6-Phospho-D-gluconate => D-Ribulose 5-phosphate. 6-Phospho-D-gluconate + NADP+ <=> D-Ribulose 5-phosphate + CO2 + NADPH + H+ (R01528, EC 1.1.1.44). Catalysed by 6-phosphogluconate dehydrogenase: gnd (NIES39_J01470). Alternatively: 6-Phospho-D-gluconate + NAD+ <=> D-Ribulose 5-phosphate + CO2 + NADH + H+ (R10221, EC 1.1.1.343). Catalysed by 6-phosphogluconate dehydrogenase: gnd.
4) D-Ribulose 5-phosphate <=> D-Xylulose 5-phosphate (R01529, EC 5.1.3.1). Catalysed by ribulose-phosphate 3-epimerase: rpe (NIES39_O06990).
5) From the product of step 3: D-Ribulose 5-phosphate <=> D-Ribose 5-phosphate. D-Ribose 5-phosphate <=> D-Ribulose 5-phosphate (R01056, EC 5.3.1.6). Catalysed by ribose 5-phosphate isomerase A: rpiA (NIES39_E02570).
6) D-Ribose 5-phosphate + D-Xylulose 5-phosphate <=> Sedoheptulose 7-phosphate + D-Glyceraldehyde 3-phosphate. Sedoheptulose 7-phosphate + D-Glyceraldehyde 3-phosphate <=> D-Ribose 5-phosphate + D-Xylulose 5-phosphate (R01641, EC 2.2.1.1). Catalysed by transketolase: tkt (NIES39_D06150).
7) Sedoheptulose 7-phosphate + D-Glyceraldehyde 3-phosphate <=> D-Erythrose 4-phosphate + D-Fructose 6-phosphate (R08575, EC 2.2.1.2). Catalysed by transaldolase: tal (NIES39_D03450).
8) D-Erythrose 4-phosphate + D-Xylulose 5-phosphate <=> D-Fructose 6-phosphate + D-Glyceraldehyde 3-phosphate. D-Fructose 6-phosphate + D-Glyceraldehyde 3-phosphate <=> D-Erythrose 4-phosphate + D-Xylulose 5-phosphate (R01067, EC 2.2.1.1). Catalysed by transketolase: tkt.
9) D-Fructose 6-phosphate <=> alpha-D-Glucose 6-phosphate. alpha-D-Glucose 6-phosphate <=> D-Fructose 6-phosphate (R13199, EC 5.3.1.9). Catalysed by glucose-6-phosphate isomerase: pgi (NIES39_Q00590).
10) alpha-D-Glucose 6-phosphate <=> beta-D-Glucose 6-phosphate (R02739, EC 5.3.1.9). Catalysed by glucose-6-phosphate isomerase: pgi.

Reaction sequence 2 (genes listed for only part of it)
1) D-Ribulose 5-phosphate + Formaldehyde <=> D-arabino-Hex-3-ulose 6-phosphate. Reaction R05338. No gene is listed for this step.
2) D-arabino-Hex-3-ulose 6-phosphate <=> D-Fructose 6-phosphate. Reaction R05339. No gene is listed for this step.
3) D-Fructose 6-phosphate => D-Fructose 1,6-bisphosphate. ATP + D-Fructose 6-phosphate <=> ADP + D-Fructose 1,6-bisphosphate (R00756, EC 2.7.1.11). Catalysed by ATP-dependent phosphofructokinase / diphosphate-dependent phosphofructokinase: pfkA (NIES39_D03430), pfkA (NIES39_M02720).
4) D-Fructose 1,6-bisphosphate <=> D-Glyceraldehyde 3-phosphate. D-Fructose 1,6-bisphosphate <=> Glycerone phosphate + D-Glyceraldehyde 3-phosphate (R01068, EC 4.1.2.13). Catalysed by fructose-bisphosphate aldolase, class II: NIES39_L02470.

Further reactions
* 2-Dehydro-3-deoxy-6-phospho-D-gluconate <=> D-Glyceraldehyde 3-phosphate + Pyruvate (R05605, EC 4.1.2.14). Catalysed by 2-dehydro-3-deoxyphosphogluconate aldolase / (4S)-4-hydroxy-2-oxoglutarate aldolase: eda (NIES39_G01090).
* D-Ribose 5-phosphate <=> 5-Phospho-alpha-D-ribose 1-diphosphate. ATP + D-Ribose 5-phosphate <=> AMP + 5-Phospho-alpha-D-ribose 1-diphosphate (R01049, EC 2.7.6.1). Catalysed by ribose-phosphate pyrophosphokinase: NIES39_K03980.
* D-Xylulose 5-phosphate => D-Glyceraldehyde 3-phosphate. D-Xylulose 5-phosphate + Orthophosphate <=> Acetyl phosphate + D-Glyceraldehyde 3-phosphate + H2O (R01621, EC 4.1.2.9). Catalysed by xylulose-5-phosphate/fructose-6-phosphate phosphoketolase: NIES39_L03080.
* D-Fructose 6-phosphate <=> D-Fructose 1,6-bisphosphate. Diphosphate + D-Fructose 6-phosphate <=> Orthophosphate + D-Fructose 1,6-bisphosphate (R00764, EC 2.7.1.90). Catalysed by ATP-dependent phosphofructokinase / diphosphate-dependent phosphofructokinase: pfkA.
* D-Fructose 1,6-bisphosphate => D-Fructose 6-phosphate. D-Fructose 1,6-bisphosphate + H2O <=> D-Fructose 6-phosphate + Orthophosphate (R00762, EC 3.1.3.11). Catalysed by fructose-1,6-bisphosphatase I: fbp (NIES39_A01860); fructose-1,6-bisphosphatase II / sedoheptulose-1,7-bisphosphatase: glpX (NIES39_E02020).
* alpha-D-Glucose 6-phosphate <=> beta-D-Fructose 6-phosphate (R02740, EC 5.3.1.9). Catalysed by glucose-6-phosphate isomerase: pgi.
* D-Ribose <=> D-Ribose 5-phosphate. ATP + D-Ribose <=> ADP + D-Ribose 5-phosphate (R01051, EC 2.7.1.15). Catalysed by ribokinase: rbsK (NIES39_O04000).
* alpha-D-Ribose 1-phosphate <=> D-Ribose 5-phosphate (R01057, EC 5.4.2.2). Catalysed by phosphoglucomutase: NIES39_M02780.
* 2-Deoxy-D-ribose 5-phosphate <=> D-Glyceraldehyde 3-phosphate. 2-Deoxy-D-ribose 5-phosphate <=> D-Glyceraldehyde 3-phosphate + Acetaldehyde (R01066, EC 4.1.2.4). Catalysed by deoxyribose-phosphate aldolase: deoC (NIES39_A03510).
* Deoxyribose <=> 2-Deoxy-D-ribose 5-phosphate. 2-Deoxy-D-ribose 5-phosphate + ADP <=> Deoxyribose + ATP (R02750, EC 2.7.1.15). Catalysed by ribokinase: rbsK.

Compounds on the reference map, across all species
Pyruvate; D-Glucose; D-Fructose 6-phosphate; D-Ribose 5-phosphate; D-Glyceraldehyde 3-phosphate; 5-Phospho-alpha-D-ribose 1-diphosphate; D-Ribose; 3-Phospho-D-glycerate; D-Glucono-1,5-lactone; D-Ribulose 5-phosphate; 2-Dehydro-3-deoxy-D-gluconate; beta-D-Glucose; D-Xylulose 5-phosphate; D-Gluconic acid; D-Glycerate; D-Erythrose 4-phosphate; 6-Phospho-D-gluconate; D-Fructose 1,6-bisphosphate; D-Glyceraldehyde; alpha-D-Ribose 1-phosphate; 2-Phospho-D-glycerate; alpha-D-Glucose 6-phosphate; 2-Deoxy-D-ribose 1-phosphate; 2-Deoxy-D-ribose 5-phosphate; D-Ribose 1,5-bisphosphate; beta-D-Glucose 6-phosphate; D-Ribulose 1,5-bisphosphate; 6-Phospho-2-dehydro-D-gluconate; D-Glucono-1,5-lactone 6-phosphate; Deoxyribose; Sedoheptulose; 2-Amino-2-deoxy-D-gluconate; 2-Dehydro-3-deoxy-6-phospho-D-gluconate; Sedoheptulose 7-phosphate; D-arabino-Hex-3-ulose 6-phosphate; 2-Keto-D-gluconic acid; D-Glucosaminate-6-phosphate

The pathway described above: Pentose phosphate pathway - Limnospira platensis
KEGG pathway arp00030
Class: Metabolism > Carbohydrate metabolism

The pentose phosphate pathway is a process of glucose turnover that produces NADPH as reducing equivalents and pentoses as essential parts of nucleotides. There are two different phases in the pathway. One is irreversible oxidative phase in which glucose-6P is converted to ribulose-5P by oxidative decarboxylation, and NADPH is generated. The other is reversible non-oxidative phase in which phosphorylated sugars are interconverted to generate xylulose-5P, ribulose-5P, and ribose-5P. Phosphoribosyl pyrophosphate (PRPP) formed from ribose-5P is an activated compound used in the biosynthesis of histidine and purine/pyrimidine nucleotides. This pathway map also shows the Entner-Doudoroff pathway where 6-P-gluconate is dehydrated and then cleaved into pyruvate and glyceraldehyde-3P.

Modules complete in this genome
* Pentose phosphate pathway (Pentose phosphate cycle) (M00004)
* PRPP biosynthesis, ribose-5P => PRPP (M00005)
* Pentose phosphate pathway, oxidative phase, glucose-6P => ribulose-5P (M00006)
* Pentose phosphate pathway, non-oxidative phase, fructose-6P => ribose-5P (M00007)

Related pathways
* Glycolysis / Gluconeogenesis; Pentose and glucuronate interconversions; Galactose metabolism; Purine metabolism; Pyrimidine metabolism; Histidine metabolism; Glyoxylate and dicarboxylate metabolism; Vitamin B6 metabolism
